Fatty acids biosynthesis in Comamonas thiooxydans CNB-1

Genome GCF_000093145.3 (Betaproteobacteria); 14 of 15 orthologous groups present.

- AccA, Acetyl-CoA carboxylase alpha subunit (COG0825; EC 6.4.1.2): CTCNB1_RS06100 (WP_003057594.1, 325 aa)
- AccB, Biotin carboxyl carrier protein (COG0511): CTCNB1_RS20875 (WP_003068934.1, 153 aa)
- AccC, Biotin carboxylase (COG0439; EC 6.3.4.14): CTCNB1_RS20870 (WP_003068932.1, 452 aa)
- AccD, Acetyl-CoA carboxylase beta subunit (COG0777; EC 6.4.1.2): CTCNB1_RS05080 (WP_003064244.1, 291 aa)
- FabD, Malonyl CoA-acyl carrier protein transacylase (COG0331; EC 2.3.1.39): CTCNB1_RS04940 (WP_012837263.1, 314 aa)
- FabH, 3-oxoacyl-[acyl-carrier-protein] synthase III (COG0332; EC 2.3.1.41;EC 2.3.1.180): CTCNB1_RS04935 (WP_003064176.1, 326 aa), CTCNB1_RS20025 (WP_012839680.1, 644 aa)
- FabG, 3-oxoacyl-[acyl-carrier-protein] reductase (COG1028; EC 1.1.1.100): CTCNB1_RS00030 (WP_012836531.1, 242 aa), CTCNB1_RS01130 (WP_012836710.1, 285 aa), CTCNB1_RS01970 (WP_012836816.1, 256 aa), CTCNB1_RS03130 (WP_012836997.1, 249 aa), CTCNB1_RS03445 (WP_041743903.1, 245 aa), CTCNB1_RS04345 (WP_012837172.1, 265 aa), CTCNB1_RS04945 (WP_003058052.1, 247 aa), CTCNB1_RS06490 (WP_004341349.1, 243 aa), CTCNB1_RS06495 (WP_012837467.1, 255 aa), CTCNB1_RS06565 (WP_012837479.1, 291 aa), CTCNB1_RS06580 (WP_012837482.1, 261 aa), CTCNB1_RS06610 (WP_012837488.1, 247 aa), CTCNB1_RS06685 (WP_012837503.1, 256 aa), CTCNB1_RS06750 (WP_012837515.1, 257 aa), CTCNB1_RS06775 (WP_012837520.1, 255 aa), CTCNB1_RS06790 (WP_041743967.1, 263 aa), CTCNB1_RS07250 (WP_012837588.1, 252 aa), CTCNB1_RS08840 (WP_012837845.1, 276 aa), CTCNB1_RS08870 (WP_012837851.1, 296 aa), CTCNB1_RS08910 (WP_012837859.1, 267 aa), CTCNB1_RS08925 (WP_041744019.1, 249 aa), CTCNB1_RS09100 (WP_003063214.1, 254 aa), CTCNB1_RS09410 (WP_012837935.1, 265 aa), CTCNB1_RS09925 (WP_012838029.1, 259 aa), CTCNB1_RS10170 (WP_039048727.1, 260 aa), CTCNB1_RS10290 (WP_041744068.1, 232 aa), CTCNB1_RS10435 (WP_012838114.1, 264 aa), CTCNB1_RS10675 (WP_012838154.1, 265 aa), CTCNB1_RS11155 (WP_012838233.1, 254 aa), CTCNB1_RS12115 (WP_003064980.1, 245 aa), CTCNB1_RS12620 (WP_012838488.1, 250 aa), CTCNB1_RS13905 (WP_003062433.1, 263 aa), CTCNB1_RS17120 (WP_003063906.1, 303 aa), CTCNB1_RS17220 (WP_012839223.1, 278 aa), CTCNB1_RS19310 (WP_012839577.1, 273 aa), CTCNB1_RS21100 (WP_003081161.1, 255 aa), CTCNB1_RS21775 (WP_003067974.1, 261 aa), CTCNB1_RS23465 (WP_012840238.1, 266 aa), CTCNB1_RS23475 (WP_012840240.1, 258 aa), CTCNB1_RS25755 (WP_167332967.1, 56 aa)
- FabA, 3-hydroxymyristoyl/3-hydroxydecanoyl-[acyl carrier protein] dehydratase (COG0764; EC 4.2.1.59): CTCNB1_RS16570 (WP_003053425.1, 146 aa), CTCNB1_RS21610 (WP_003068017.1, 174 aa)
- FabI, Enoyl-[acyl-carrier-protein] reductase (COG0623; EC 1.3.1.9): CTCNB1_RS09215 (WP_003063172.1, 266 aa)
- FabB, 3-oxoacyl-[acyl-carrier-protein] synthase (COG0304; EC 2.3.1.41): CTCNB1_RS16090 (WP_080692959.1, 423 aa), CTCNB1_RS21605 (WP_003068018.1, 407 aa)
- PaaJ, Acetyl-CoA acetyltransferase (COG0183; EC 2.3.1.9): CTCNB1_RS00045 (WP_012836534.1, 392 aa), CTCNB1_RS00150 (WP_003072098.1, 395 aa), CTCNB1_RS02475 (WP_012836887.1, 394 aa), CTCNB1_RS03455 (WP_012837048.1, 403 aa), CTCNB1_RS06550 (WP_012837476.1, 384 aa), CTCNB1_RS06590 (WP_034360206.1, 400 aa), CTCNB1_RS06615 (WP_041743961.1, 401 aa), CTCNB1_RS06810 (WP_034363643.1, 390 aa), CTCNB1_RS06875 (WP_004341195.1, 404 aa), CTCNB1_RS08855 (WP_012837848.1, 394 aa), CTCNB1_RS10620 (WP_012838143.1, 407 aa), CTCNB1_RS12120 (WP_012838403.1, 393 aa), CTCNB1_RS15050 (WP_012838891.1, 377 aa), CTCNB1_RS15190 (WP_012838912.1, 391 aa), CTCNB1_RS19225 (WP_012839561.1, 398 aa), CTCNB1_RS21435 (WP_012839895.1, 398 aa)
- FadB, 3-hydroxyacyl-CoA dehydrogenase (COG1250; EC 1.1.1.35): CTCNB1_RS01070 (WP_012836698.1, 315 aa), CTCNB1_RS06620 (WP_012837490.1, 719 aa), CTCNB1_RS15195 (WP_012838913.1, 699 aa), CTCNB1_RS19230 (WP_012839562.1, 705 aa), CTCNB1_RS19975 (WP_238554166.1, 302 aa), CTCNB1_RS21440 (WP_012839896.1, 807 aa), CTCNB1_RS21955 (WP_012839983.1, 282 aa)
- CaiD, Enoyl-CoA hydratase/carnithine racemase (COG1024; EC 4.2.1.17;EC 4.2.1.149): CTCNB1_RS00330 (WP_012836583.1, 552 aa), CTCNB1_RS00420 (WP_003069668.1, 249 aa), CTCNB1_RS01975 (WP_012836817.1, 284 aa), CTCNB1_RS02565 (WP_003059063.1, 260 aa), CTCNB1_RS03745 (WP_012837089.1, 249 aa), CTCNB1_RS06525 (WP_012837473.1, 300 aa), CTCNB1_RS06535 (WP_012837474.1, 252 aa), CTCNB1_RS06620 (WP_012837490.1, 719 aa), CTCNB1_RS06785 (WP_012837522.1, 270 aa), CTCNB1_RS08160 (WP_041743996.1, 367 aa), CTCNB1_RS08825 (WP_012837842.1, 260 aa), CTCNB1_RS08885 (WP_012837854.1, 277 aa), CTCNB1_RS11345 (WP_012838265.1, 262 aa), CTCNB1_RS11840 (WP_012838354.1, 264 aa), CTCNB1_RS14930 (WP_012838869.1, 298 aa), CTCNB1_RS15195 (WP_012838913.1, 699 aa), CTCNB1_RS15885 (WP_012839022.1, 260 aa), CTCNB1_RS17640 (WP_012839289.1, 258 aa), CTCNB1_RS19210 (WP_003062619.1, 263 aa), CTCNB1_RS19230 (WP_012839562.1, 705 aa), CTCNB1_RS20710 (WP_012839788.1, 259 aa), CTCNB1_RS21110 (WP_012839845.1, 260 aa), CTCNB1_RS21275 (WP_012839872.1, 264 aa), CTCNB1_RS21420 (WP_003068064.1, 264 aa), CTCNB1_RS21440 (WP_012839896.1, 807 aa), CTCNB1_RS21960 (WP_012839984.1, 271 aa)
- CaiA, Acyl-CoA dehydrogenase (COG1960; EC 1.3.99.-): CTCNB1_RS00490 (WP_012836604.1, 558 aa), CTCNB1_RS00775 (WP_012836648.1, 382 aa), CTCNB1_RS01105 (WP_003070450.1, 388 aa), CTCNB1_RS01980 (WP_012836818.1, 387 aa), CTCNB1_RS02460 (WP_012836885.1, 395 aa), CTCNB1_RS02495 (WP_012836890.1, 376 aa), CTCNB1_RS04430 (WP_012837188.1, 376 aa), CTCNB1_RS04435 (WP_012837189.1, 393 aa), CTCNB1_RS06540 (WP_004341316.1, 384 aa), CTCNB1_RS06545 (WP_012837475.1, 379 aa), CTCNB1_RS06570 (WP_223305661.1, 379 aa), CTCNB1_RS06575 (WP_012837481.1, 392 aa), CTCNB1_RS06800 (WP_012837525.1, 367 aa), CTCNB1_RS06815 (WP_012837526.1, 393 aa), CTCNB1_RS06830 (WP_012837529.1, 398 aa), CTCNB1_RS06835 (WP_012837530.1, 375 aa), CTCNB1_RS06920 (WP_012837540.1, 398 aa), CTCNB1_RS08835 (WP_012837844.1, 385 aa), CTCNB1_RS08880 (WP_012837853.1, 392 aa), CTCNB1_RS08895 (WP_012837856.1, 380 aa), CTCNB1_RS11335 (WP_012838263.1, 385 aa), CTCNB1_RS11340 (WP_012838264.1, 345 aa), CTCNB1_RS14325 (WP_012838774.1, 388 aa), CTCNB1_RS14365 (WP_012838782.1, 387 aa), CTCNB1_RS14880 (WP_012838860.1, 596 aa), CTCNB1_RS15185 (WP_012838911.1, 619 aa), CTCNB1_RS15330 (WP_012838936.1, 424 aa), CTCNB1_RS17270 (WP_012839234.1, 569 aa), CTCNB1_RS18500 (WP_012839439.1, 397 aa), CTCNB1_RS19215 (WP_012839559.1, 375 aa), CTCNB1_RS19220 (WP_012839560.1, 399 aa), CTCNB1_RS21450 (WP_012839898.1, 598 aa), CTCNB1_RS23330 (WP_004340372.1, 388 aa), CTCNB1_RS24375 (WP_012840375.1, 549 aa), CTCNB1_RS24440 (WP_012837492.1, 803 aa)
Not found in this genome: AcpP (COG0236)
